Chloroalkane and chloroalkene degradation - Undibacterium sp. KW1
KEGG pathway und00625
Organism: Undibacterium sp. KW1 (Prokaryotes > Bacteria > Betaproteobacteria > Undibacterium)
Genes are placed on KEGG's reference pathway by orthology. The organism may not use every step.
Only part of this genome's gene assignments is listed here.
Class: Metabolism > Xenobiotics biodegradation and metabolism

## Reactions
* Chloroacetic acid => Glycolate. Chloroacetic acid + H2O <=> Glycolate + Hydrochloric acid (R05287, EC 3.8.1.2). Catalysed by 2-haloacid dehalogenase: dheII (UNDKW_3154).
* trans-3-Chloro-2-propene-1-ol => trans-3-Chloroallyl aldehyde. trans-3-Chloro-2-propene-1-ol + NAD+ <=> trans-3-Chloroallyl aldehyde + NADH + H+ (R05233, EC 1.1.1.1). Catalysed by S-(hydroxymethyl)glutathione dehydrogenase / alcohol dehydrogenase: adhI (UNDKW_0380).
* cis-3-Chloro-2-propene-1-ol => cis-3-Chloroallyl aldehyde. cis-3-Chloro-2-propene-1-ol + NAD+ <=> cis-3-Chloroallyl aldehyde + NADH + H+ (R05234, EC 1.1.1.1). Catalysed by S-(hydroxymethyl)glutathione dehydrogenase / alcohol dehydrogenase: adhI.
